A KEGG organism pathway
Organism: Methylobacterium radiotolerans (Prokaryotes > Bacteria > Alphaproteobacteria > Methylobacterium)
Genes are placed on KEGG's reference pathway by orthology. The organism may not use every step.

Reactions:
* (5S,6S)-6-Amino-5-hydroxycyclohexa-1,3-diene-1-carboxylate <=> (1R,6S)-6-Amino-5-oxocyclohex-2-ene-1-carboxylate (R09707, EC 5.3.3.17). Catalysed by trans-2,3-dihydro-3-hydroxyanthranilate isomerase: Mrad2831_1148.
* Chorismate => Anthranilate. Chorismate + L-Glutamine <=> Anthranilate + Pyruvate + L-Glutamate (R00986, EC 4.1.3.27). Catalysed by anthranilate synthase component I: Mrad2831_3102; anthranilate synthase component II: Mrad2831_3101.

The pathway described above: Phenazine biosynthesis - Methylobacterium radiotolerans
KEGG pathway mrd00405
Class: Metabolism > Biosynthesis of other secondary metabolites
